Choline biosynthesis III

Organism: Fragaria vesca
Source: Plant Reactome R-FVE-1119276; GO: choline biosynthetic process (GO:0042425)

Inferred computationally, by protein orthology, from the curated rice pathway; names of forms and residue numbers follow that pathway's proteins.

Part of: Fatty acid and lipid metabolism

Steps (the source gives no order):

1. phosphoryl-choline+CTP->CDP-choline+diphosphate
Inputs: ChoP + CTP
Outputs: CDP-Cho + PPi
Takes place in: cytosol
Catalyst: mrna24222.1-v1.0-hybrid, choline-phosphate cytidylyltransferase activity (EC 2.7.7.15)
Where:
  ChoP = phosphocholine
  CDP-Cho = CDP-choline
Follows, from another pathway: Choline biosynthesis I

2. phosphatidylcholine+H2O->choline+1,2-diacylglycerol-3-phosphate
Inputs: PC [cytosol] + H2O
Outputs: PA [cytosol] + Cho [cytosol]
Catalyst: phospholipase D [cytosol], D-type glycerophospholipase activity (EC 3.1.4.4)
Where:
  PC = 1,2-diacyl-sn-glycero-3-phosphocholine
  PA = phosphatidate(2-)
  Cho = choline
  phospholipase D = any of Homologues of phospholipase D
  Homologues of phospholipase D = any of mrna14529.1-v1.0-hybrid, mrna08590.1-v1.0-hybrid, mrna14522.1-v1.0-hybrid, mrna32359.1-v1.0-hybrid, mrna32366.1-v1.0-hybrid, mrna32362.1-v1.0-hybrid

Participating genes (9): mrna08590.1-v1.0-hybrid, mrna14522.1-v1.0-hybrid, mrna14529.1-v1.0-hybrid, mrna15700.1-v1.0-hybrid, mrna24222.1-v1.0-hybrid, mrna31042.1-v1.0-hybrid, mrna32359.1-v1.0-hybrid, mrna32362.1-v1.0-hybrid, mrna32366.1-v1.0-hybrid